RNA biosynthesis > transcriptional regulation > C2C2 transcription factor superfamily > GATA trancription factor families > transcription factor (D-GATA)
Cardamine hirsuta, MapMan bin assignment (PLAZA 5.0)

Identifier: 15.5.1.3.3
Parent bin: RNA biosynthesis > transcriptional regulation > C2C2 transcription factor superfamily > GATA trancription factor families

Genes assigned to this bin (2):
- CARHR174260
- CARHR224280
